N(7)-methylguanine-tRNA biosynthesis in Mycoplasmoides gallisepticum S6

Class: tRNA modification. Proteins placed by automatic annotation (unreviewed entries).

Member: tRNA (guanine(46)-N(7))-methyltransferase (EC 2.1.1.33). Genes: trmB (GCW_01815, A0A0F6CKI5)
  guanosine(46) in tRNA + S-adenosyl-L-methionine = N(7)-methylguanosine(46) in tRNA + S-adenosyl-L-homocysteine [RHEA:42708]
